Metabolic network rhea_XANOR of Xanthomonas oryzae pv. oryzae (strain KACC10331 / KXO85): one group of reactions.

- 2-C-methyl-D-erythritol 2,4-cyclodiphosphate synthase: CMP + 2-C-methyl-D-erythritol 2,4-cyclic diphosphate <=> 4-CDP-2-C-methyl-D-erythritol 2-phosphate [generic compartment 1]. Genes: XOO2960

Group: Lyases: phosphorus-oxygen lyases (EC 4.6)
